L-tryptophan biosynthesis in Erwinia billingiae Eb661

Class: Amino-acid biosynthesis. Proteins placed by automatic annotation (unreviewed entries).

Sub-pathway: L-tryptophan from chorismate
Step 1 of 5: anthranilate synthase (EC 4.1.3.27). Genes: trpE (EbC_23780, D8MSV2)
  chorismate + L-glutamine = anthranilate + pyruvate + L-glutamate + H(+) [RHEA:21732]
Step 2 of 5: anthranilate phosphoribosyltransferase (EC 2.4.2.18). Genes: trpD (EbC_23800, D8MSV4)
  N-(5-phospho-beta-D-ribosyl)anthranilate + diphosphate = 5-phospho-alpha-D-ribose 1-diphosphate + anthranilate [RHEA:11768]
Step 4 of 5: indole-3-glycerol-phosphate synthase (EC 4.1.1.48); phosphoribosylanthranilate isomerase (EC 5.3.1.24). Genes: trpC (EbC_23810, D8MSV5)
  1-(2-carboxyphenylamino)-1-deoxy-D-ribulose 5-phosphate + H(+) = (1S,2R)-1-C-(indol-3-yl)glycerol 3-phosphate + CO2 + H2O [RHEA:23476]
  N-(5-phospho-beta-D-ribosyl)anthranilate = 1-(2-carboxyphenylamino)-1-deoxy-D-ribulose 5-phosphate [RHEA:21540]
Step 5 of 5: tryptophan synthase (EC 4.2.1.20). Genes: trpB (EbC_23820, D8MSV6), trpA (EbC_23830, D8MSV7)
  (1S,2R)-1-C-(indol-3-yl)glycerol 3-phosphate + L-serine = D-glyceraldehyde 3-phosphate + L-tryptophan + H2O [RHEA:10532]

Not placed at a step:
Other members. Genes: trpE (EbC_23770, D8MSV1)
